Pathway: Propanoate metabolism - Halobacillus naozhouensis
KEGG pathway hnz00640
Organism: Halobacillus naozhouensis (Prokaryotes > Bacteria > Bacilli > Halobacillus)
Genes are placed on KEGG's reference pathway by orthology. The organism may not use every step.
Class: Metabolism > Carbohydrate metabolism

[Propanoyl-CoA metabolism, propanoyl-CoA => succinyl-CoA (module M00741, partly present)]
1. Propanoyl-CoA => (S)-Methylmalonyl-CoA. ATP + Propanoyl-CoA + HCO3- <=> ADP + Orthophosphate + (S)-Methylmalonyl-CoA (R01859, EC 6.4.1.3). Catalysed by propionyl-CoA carboxylase beta subunit: P9989_12310.
2. (S)-Methylmalonyl-CoA <=> (R)-Methylmalonyl-CoA. (R)-Methylmalonyl-CoA <=> (S)-Methylmalonyl-CoA (R02765, EC 5.1.99.1). Catalysed by methylmalonyl-CoA/ethylmalonyl-CoA epimerase: P9989_20230.
3. (R)-Methylmalonyl-CoA <=> Succinyl-CoA (R00833, EC 5.4.99.2). Catalysed by methylmalonyl-CoA mutase, N-terminal domain: P9989_12320; methylmalonyl-CoA mutase, C-terminal domain: mce (P9989_12315).

[Further reactions]
* Propanoyl-CoA <=> Propenoyl-CoA. Electron-transferring flavoprotein + Propanoyl-CoA <=> Reduced electron-transferring flavoprotein + Propenoyl-CoA (R04432, EC 1.3.8.1). Catalysed by butyryl-CoA dehydrogenase: P9989_18870.
* Propenoyl-CoA <=> 3-Hydroxypropionyl-CoA. 3-Hydroxypropionyl-CoA <=> Propenoyl-CoA + H2O (R03045, EC 4.2.1.17). Catalysed by enoyl-CoA hydratase: P9989_18005.
* 3-Oxopropanoate => Acetyl-CoA. 3-Oxopropanoate + CoA + NAD+ <=> Acetyl-CoA + CO2 + NADH + H+ (R00705, EC 1.2.1.18, 1.2.1.27). Catalysed by malonate-semialdehyde dehydrogenase (acetylating) / methylmalonate-semialdehyde dehydrogenase: P9989_04315, P9989_16955.
* 3-Oxopropanoate => Acetyl-CoA. 3-Oxopropanoate + CoA + NADP+ <=> Acetyl-CoA + CO2 + NADPH + H+ (R00706, EC 1.2.1.18). Catalysed by malonate-semialdehyde dehydrogenase (acetylating) / methylmalonate-semialdehyde dehydrogenase: P9989_04315, P9989_16955.
* Propanoyl-CoA <=> Propionyladenylate. Propionyladenylate + CoA <=> AMP + Propanoyl-CoA (R00926, EC 6.2.1.1). Catalysed by acetyl-CoA synthetase: P9989_05435, P9989_11250, acsA (P9989_00280), acsA (P9989_01875).
* Propionyladenylate <=> Propanoate. ATP + Propanoate <=> Diphosphate + Propionyladenylate (R01354, EC 6.2.1.1). Catalysed by acetyl-CoA synthetase: P9989_05435, P9989_11250, acsA.
* Propanoyl phosphate <=> Propanoyl-CoA. Propanoyl-CoA + Orthophosphate <=> Propanoyl phosphate + CoA (R00921, EC 2.3.1.8). Catalysed by phosphate acetyltransferase: pta (P9989_19115).
* Thiamin diphosphate + 2-Oxobutanoate => 2-(alpha-Hydroxypropyl)thiamine diphosphate. 2-Oxobutanoate + Thiamin diphosphate <=> 2-(alpha-Hydroxypropyl)thiamine diphosphate + CO2 (R10996, EC 1.2.4.4). Catalysed by 2-oxoisovalerate dehydrogenase E1 component subunit alpha: P9989_12355, pdhA (P9989_03235); 2-oxoisovalerate dehydrogenase E1 component subunit beta: P9989_12350, P9989_03240.
* 2-(alpha-Hydroxypropyl)thiamine diphosphate + Enzyme N6-(lipoyl)lysine <=> Enzyme N6-(S-propyldihydrolipoyl)lysine + Thiamin diphosphate (R10997, EC 1.2.4.4). Catalysed by 2-oxoisovalerate dehydrogenase E1 component subunit alpha: P9989_12355, pdhA; 2-oxoisovalerate dehydrogenase E1 component subunit beta: P9989_12350, P9989_03240.
* Enzyme N6-(S-propyldihydrolipoyl)lysine => Enzyme N6-(dihydrolipoyl)lysine + Propanoyl-CoA. Propanoyl-CoA + Enzyme N6-(dihydrolipoyl)lysine <=> CoA + Enzyme N6-(S-propyldihydrolipoyl)lysine (R10998, EC 2.3.1.168). Catalysed by 2-oxoisovalerate dehydrogenase E2 component (dihydrolipoyl transacylase): P9989_12345.
* Enzyme N6-(dihydrolipoyl)lysine => Enzyme N6-(lipoyl)lysine. Enzyme N6-(dihydrolipoyl)lysine + NAD+ <=> Enzyme N6-(lipoyl)lysine + NADH + H+ (R07618, EC 1.8.1.4). Catalysed by dihydrolipoyl dehydrogenase: lpdA (P9989_09620), lpdA (P9989_12360), P9989_03250.
* Propanoate <=> Propanoyl phosphate. ATP + Propanoate <=> ADP + Propanoyl phosphate (R01353, EC 2.7.2.1). Catalysed by acetate kinase: P9989_14030.
* Propenoyl-CoA => Propanoyl-CoA. Propanoyl-CoA + NADP+ <=> Propenoyl-CoA + NADPH + H+ (R00919, EC 1.3.1.-). Catalysed by acrylyl-CoA reductase (NADPH): P9989_05260.
* beta-Alanine <=> 3-Oxopropanoate. beta-Alanine + 2-Oxoglutarate <=> 3-Oxopropanoate + L-Glutamate (R00908, EC 2.6.1.19). Catalysed by 4-aminobutyrate aminotransferase: P9989_04370.
* Acetyl-CoA => Malonyl-CoA. ATP + Acetyl-CoA + HCO3- <=> ADP + Orthophosphate + Malonyl-CoA (R00742, EC 6.4.1.2). Catalysed by acetyl-CoA carboxylase, biotin carboxylase subunit: P9989_11225, accC (P9989_12470); acetyl-CoA carboxylase carboxyl transferase subunit alpha: accA (P9989_13925); acetyl-CoA carboxylase carboxyl transferase subunit beta: accD (P9989_13930); acetyl-CoA carboxylase biotin carboxyl carrier protein: P9989_11230, accB (P9989_12475).
* (S)-Methylmalonate semialdehyde => Propanoyl-CoA. (S)-Methylmalonate semialdehyde + CoA + NAD+ <=> Propanoyl-CoA + CO2 + NADH + H+ (R00935, EC 1.2.1.27). Catalysed by malonate-semialdehyde dehydrogenase (acetylating) / methylmalonate-semialdehyde dehydrogenase: P9989_04315, P9989_16955.
* Succinate <=> Succinyl-CoA. ATP + Succinate + CoA <=> ADP + Orthophosphate + Succinyl-CoA (R00405, EC 6.2.1.5). Catalysed by succinyl-CoA synthetase alpha subunit: sucD (P9989_10340); succinyl-CoA synthetase beta subunit: sucC (P9989_10335).
* Glycerone phosphate => Methylglyoxal. Glycerone phosphate <=> Methylglyoxal + Orthophosphate (R01016, EC 4.2.3.3). Catalysed by methylglyoxal synthase: mgsA (P9989_11750).
* (S)-Lactaldehyde <=> Methylglyoxal. (S)-Lactaldehyde + NADP+ <=> Methylglyoxal + NADPH + H+ (R02260, EC 1.1.1.283). Catalysed by methylglyoxal/glyoxal reductase: P9989_06325.
